One subsystem of Path2Models BMID000000142767, a genome-scale metabolic model of Burkholderia phenoliruptrix BR3459a: 1 reaction and 1 gene.
The model assigns no subsystems; reactions are grouped by the KEGG pathway of their KEGG reaction, so a group may be only a fragment of its pathway. Arrows are two-way because the pipeline did not curate directions.

1. delta2-isopentenyl-diphosphate:tRNA isopentenyltransferase, EC 2.5.1.75, 2.5.1.8
   Dimethylallyl diphosphate + polynucleotide ⇌ diphosphate(3-) + tRNA containing 6-isopentenyladenosine  (intracellular)
   Genes: BUPH_04351
   KEGG R01122

Subsystem: Zeatin biosynthesis